MapMan bin: RNA processing > organelle machinery > RNA modification > C-to-U RNA editing > PPR-type RNA editing factor activities > RNA editing factor (PDM2)
Species: Durio zibethinus
Database: MapMan bin assignment (PLAZA 5.0)
Identifier: 16.11.3.3.4.60
Parent bin: RNA processing > organelle machinery > RNA modification > C-to-U RNA editing > PPR-type RNA editing factor activities

Genes assigned to this bin (1):
- Duzib132G0092
